Organism: Alteromonas pelagimontana. Proteins placed by automatic annotation (unreviewed entries).

Member: aconitate hydratase (EC 4.2.1.3); 2-methylisocitrate dehydratase (EC 4.2.1.99). Genes: acnB (CA267_005570, A0A6M4MAS4)
  citrate = D-threo-isocitrate [RHEA:10336]
  (2S,3R)-3-hydroxybutane-1,2,3-tricarboxylate = 2-methyl-cis-aconitate + H2O [RHEA:17941]
Member: methylisocitrate lyase (EC 4.1.3.30). Genes: prpB (CA267_004520, A0A6M4MA92)
  (2S,3R)-3-hydroxybutane-1,2,3-tricarboxylate = pyruvate + succinate [RHEA:16809]

Pathway: propanoate degradation (organic acid metabolism) in Alteromonas pelagimontana.
